Galactose metabolism in Pseudobacteroides cellulosolvens ATCC 35603 = DSM 2933

Class: Carbohydrate metabolism. Proteins placed by automatic annotation (unreviewed entries).

Member: UDP-glucose 4-epimerase (EC 5.1.3.2). Genes: Bccel_1633 (A0A0L6JKJ2), Bccel_2387 (A0A0L6JP32)
  UDP-alpha-D-glucose = UDP-alpha-D-galactose [RHEA:22168]
